Organism: Dyella monticola. Proteins placed by automatic annotation (unreviewed entries).

Sub-pathway: L-threonine from L-aspartate
Step 2 of 5: aspartate-semialdehyde dehydrogenase (EC 1.2.1.11). Genes: asd (DWU98_15465, A0A370WUM5)
  L-aspartate 4-semialdehyde + phosphate + NADP(+) = 4-phospho-L-aspartate + NADPH + H(+) [RHEA:24284]
Step 3 of 5: homoserine dehydrogenase (EC 1.1.1.3). Genes: DWU98_18670 (A0A370WT49), DWU98_08750 (A0A370X155)
  L-homoserine + NAD(+) = L-aspartate 4-semialdehyde + NADH + H(+) [RHEA:15757]
  L-homoserine + NADP(+) = L-aspartate 4-semialdehyde + NADPH + H(+) [RHEA:15761]
Step 4 of 5: homoserine kinase (EC 2.7.1.39). Genes: thrB (DWU98_08755, A0A370X148)
  L-homoserine + ATP = O-phospho-L-homoserine + ADP + H(+) [RHEA:13985]

Not placed at a step:
Other members. Genes: DWU98_01155 (A0A370X8K4)

Pathway: L-threonine biosynthesis (amino-acid biosynthesis) in Dyella monticola.
